Inositol phosphate metabolism in Streptomyces hygroscopicus subsp. jinggangensis (strain 5008)
Subsystem of Path2Models BMID000000142356, a genome-scale metabolic model of Streptomyces hygroscopicus subsp. jinggangensis (strain 5008). It holds 14 reactions and 14 genes.
The model assigns no subsystems; reactions are grouped by the KEGG pathway of their KEGG reaction, so a group may be only a fragment of its pathway. Arrows are two-way because the pipeline did not curate directions.

1. D-glyceraldehyde-3-phosphate aldose-ketose-isomerase (MNXR5115_i), EC 5.3.1.1
   glycerone phosphate <-> D-glyceraldehyde 3-phosphate  (intracellular)
   Genes: SHJG_3401
   KEGG R01015

2. 1D-myo-inositol-3-phosphate lyase (isomerizing) (MNXR60386_i), EC 5.5.1.4
   beta-D-glucose 6-phosphate(2-) <-> 1D-myo-inositol 3-phosphate(2-)  (intracellular)
   Genes: SHJG_0725 or SHJG_5173
   KEGG R07324

3. 1D-myo-Inositol 3-phosphate phosphohydrolase (MNXR3546_i), EC 3.1.3.25
   H2O + 1D-myo-inositol 3-phosphate(2-) <-> myo-inositol + phosphate  (intracellular)
   Genes: SHJG_6958
   KEGG R01187

4. myo-Inositol:NAD+ 2-oxidoreductase (MNXR3109_i), EC 1.1.1.18
   H(+) + NADH(2-) + 2,4,6/3,5-pentahydroxycyclohexanone <-> myo-inositol + NAD(+)  (intracellular)
   Genes: SHJG_2203 or SHJG_7305 or SHJG_7723
   KEGG R01183

5. 1D-myo-Inositol 4-phosphate phosphohydrolase (MNXR3547_i), EC 3.1.3.25
   H2O + 1D-myo-inositol 4-phosphate(2-) <-> myo-inositol + phosphate  (intracellular)
   Genes: SHJG_6958
   KEGG R01186

6. 1D-myo-Inositol 1-phosphate phosphohydrolase (MNXR3542_i), EC 3.1.3.25
   H2O + 1D-myo-inositol 1-phosphate(2-) <-> myo-inositol + phosphate  (intracellular)
   Genes: SHJG_6958
   KEGG R01185

7. 3-Oxopropanoate:NAD+ oxidoreductase (decarboxylating, CoA-acetylating) (MNXR3607_i), EC 1.2.1.-, 1.2.1.18, 1.2.1.27
   CoA + 3-oxopropanoate + NAD(+) <-> NADH(2-) + CO(2) + acetyl-CoA(4-)  (intracellular)
   Genes: SHJG_4228
   KEGG R00705

8. 3-Oxopropanoate:NADP+ oxidoreductase (decarboxylating, CoA-acetylating) (MNXR5704_i), EC 1.2.1.-, 1.2.1.18
   CO(2) + acetyl-CoA(4-) + NADPH <-> CoA + 3-oxopropanoate + NADP(+)  (intracellular)
   Genes: SHJG_4228
   KEGG R00706

9. D-chiro-inositol:NAD+ oxidoreductase (MNXR36685_i), EC 1.1.1.18, 1.1.1.n6
   H(+) + NADH(2-) + 2D-2,3,5/4,6-pentahydroxycyclohexanone <-> 1D-chiro-inositol + NAD(+)  (intracellular)
   Genes: SHJG_2203 or SHJG_7305 or SHJG_7723
   KEGG R09951

10. 1-Phosphatidyl-D-myo-inositol inositolphosphohydrolase (MNXR15313_i), EC 3.1.4.3, 4.6.1.13
   H2O + a 1-phosphatidyl-1D-myo-inositol <-> 1,2-diacyl-sn-glycerol + 1D-myo-inositol 1-phosphate(2-)  (intracellular)
   Genes: SHJG_2721 or SHJG_7596
   KEGG R03332

11. 2,4,6/3,5-Pentahydroxycyclohexanone hydro-lyase (MNXR57735_i), EC 4.2.1.44
   H(+) + 3D-3,5/4-trihydroxycyclohexane-1,2-dione + H2O <-> 2,4,6/3,5-pentahydroxycyclohexanone  (intracellular)
   Genes: SHJG_7721
   KEGG R02782

12. 3D-(3,5/4)-Trihydroxycyclohexane-1,2-dione acylhydrolase (decyclizing) (MNXR60863_i), EC 3.7.1.-, 3.7.1.n2
   H(+) + 3D-3,5/4-trihydroxycyclohexane-1,2-dione + H2O <-> H(+) + 5-deoxy-D-glucuronate  (intracellular)
   Genes: SHJG_4229
   KEGG R08603

13. 5-Deoxy-glucuranate isomerase (MNXR18179_i), EC 5.3.1.-, 5.3.1.n1
   5-dehydro-2-deoxy-D-gluconate <-> 5-deoxy-D-glucuronate  (intracellular)
   Genes: SHJG_4230
   KEGG R08503

14. ATP:5-dehydro-2-deoxy-D-gluconate 6-phosphotransferase (MNXR8291_i), EC 2.7.1.92
   H(+) + 6-phosphonato-5-dehydro-2-deoxy-D-gluconate(3-) + ADP <-> 5-dehydro-2-deoxy-D-gluconate + ATP  (intracellular)
   Genes: SHJG_4232
   KEGG R05661